KLHL17: predicted functional interactions
Reactome functional interaction network. Organism: Homo sapiens.

- KLHL17 has a predicted functional interaction (classifier score) with KLHL2 (0.93), KLHL7 (0.89), KLHL9 (0.89).